Glutathione metabolism in Papaver somniferum

Class: Sulfur metabolism. Proteins placed by automatic annotation (unreviewed entries).

Member: glutathione gamma-glutamate hydrolase (EC 3.4.19.13); gamma-glutamyltransferase (EC 2.3.2.2). Genes: C5167_019935 (A0A4Y7IS34), C5167_019927 (A0A4Y7ITP3)
  glutathione + H2O = L-cysteinylglycine + L-glutamate [RHEA:28807]
  an N-terminal (5-L-glutamyl)-[peptide] + an alpha-amino acid = 5-L-glutamyl amino acid + an N-terminal L-alpha-aminoacyl-[peptide] [RHEA:23904]
  an S-substituted glutathione + H2O = an S-substituted L-cysteinylglycine + L-glutamate [RHEA:59468]
Member: glutathione gamma-glutamate hydrolase (EC 3.4.19.13); gamma-glutamyltransferase (EC 2.3.2.2). Genes: C5167_018515 (A0A4Y7IRG9)
  glutathione + H2O = L-cysteinylglycine + L-glutamate [RHEA:28807]
  an S-substituted glutathione + H2O = an S-substituted L-cysteinylglycine + L-glutamate [RHEA:59468]
  an N-terminal (5-L-glutamyl)-[peptide] + an alpha-amino acid = 5-L-glutamyl amino acid + an N-terminal L-alpha-aminoacyl-[peptide] [RHEA:23904]
Member: glutathione gamma-glutamate hydrolase (EC 3.4.19.13); gamma-glutamyltransferase (EC 2.3.2.2). Genes: C5167_018503 (A0A4Y7IN25)
  an S-substituted glutathione + H2O = an S-substituted L-cysteinylglycine + L-glutamate [RHEA:59468]
  an N-terminal (5-L-glutamyl)-[peptide] + an alpha-amino acid = 5-L-glutamyl amino acid + an N-terminal L-alpha-aminoacyl-[peptide] [RHEA:23904]
  glutathione + H2O = L-cysteinylglycine + L-glutamate [RHEA:28807]
